A KEGG organism pathway
Organism: Plautia stali symbiont (Prokaryotes > Bacteria > Enterobacteria > unclassified Enterobacteriaceae)
The steps and any description are KEGG's general ones. This genome's genes are matched to them by orthology.
Only part of this genome's gene assignments is listed here.

Genes
- E05_25450: DNA ligase (NAD+) [K01972; EC 6.5.1.2]
- E05_01160: DNA polymerase I [K02335; EC 2.7.7.7]
- E05_20540: ATP-dependent DNA helicase UvrD/PcrA/SRS2 [K03657; EC 5.6.2.4]
- E05_00710: excinuclease ABC subunit A [K03701]
- E05_08690: excinuclease ABC subunit B [K03702]
- E05_37770: excinuclease ABC subunit C [K03703]
- E05_36580: transcription-repair coupling factor (superfamily II helicase) [K03723; EC 5.6.2.4]

Name of this pathway: Nucleotide excision repair - Plautia stali symbiont
KEGG pathway psts03420
Class: Genetic Information Processing > Replication and repair

Nucleotide excision repair (NER) is a mechanism to recognize and repair bulky DNA damage caused by compounds, environmental carcinogens, and exposure to UV-light. In humans hereditary defects in the NER pathway are linked to at least three diseases: xeroderma pigmentosum (XP), Cockayne syndrome (CS), and trichothiodystrophy (TTD). The repair of damaged DNA involves at least 30 polypeptides within two different sub-pathways of NER known as transcription-coupled repair (TCR-NER) and global genome repair (GGR-NER). TCR refers to the expedited repair of lesions located in the actively transcribed strand of genes by RNA polymerase II (RNAP II). In GGR-NER the first step of damage recognition involves XPC-hHR23B complex together with XPE complex (in prokaryotes, uvrAB complex). The following steps of GGR-NER and TCR-NER are similar.
